Organism: Marchantia polymorpha
Source: MapMan bin assignment (PLAZA 5.0)

Genes assigned to this bin (5):
Mapoly0020s0096, Mapoly0014s0010, Mapoly0014s0016, Mapoly0060s0099, Mapoly0010s0039

MapMan bin: RNA biosynthesis > transcriptional regulation > transcription factor (FRS/FRF)
Identifier: 15.5.44
Parent bin: RNA biosynthesis > transcriptional regulation
